Steroid hormone biosynthesis in Oryza sativa subsp. japonica
Subsystem of Path2Models BMID000000142467, a genome-scale metabolic model of Oryza sativa subsp. japonica. It holds 4 reactions and 1 gene.
The model assigns no subsystems; reactions are grouped by the KEGG pathway of their KEGG reaction, so a group may be only a fragment of its pathway. Arrows are two-way because the pipeline did not curate directions.

1. Estradiol-17beta:NAD+ 17-oxidoreductase (MNXR3033_i), EC 1.1.1.51, 1.1.1.62
   H(+) + NADH(2-) + estrone <-> 17beta-estradiol + NAD(+)  (intracellular)
   Genes: Os04t0483500_01

2. Estradiol-17beta:NADP+ 17-oxidoreductase (MNXR3028_i), EC 1.1.1.51, 1.1.1.62
   H(+) + estrone + NADPH <-> 17beta-estradiol + NADP(+)  (intracellular)
   Genes: Os04t0483500_01

3. Estriol:NADP+ 17-oxidoreductase (MNXR5485_i), EC 1.1.1.62
   H(+) + 16alpha-hydroxyestrone + NADPH <-> estriol + NADP(+)  (intracellular)
   Genes: Os04t0483500_01

4. Estriol:NAD+ 17-oxidoreductase (MNXR5586_i), EC 1.1.1.62
   H(+) + NADH(2-) + 16alpha-hydroxyestrone <-> estriol + NAD(+)  (intracellular)
   Genes: Os04t0483500_01